Translation factors in Rouxiella chamberiensis DSM 28324

Genome GCF_026967475.1 (Gammaproteobacteria); 11 of 21 orthologous groups present.

- SUI1, Translation initiation factor 1 (eIF-1/SUI1) (COG0023): O1V66_RS09200 (WP_045046691.1, 109 aa)
- TufA, Translation elongation factor EF-Tu, a GTPase (COG0050): O1V66_RS15900 (WP_269127902.1, 394 aa)
- Pth, Peptidyl-tRNA hydrolase (COG0193; EC 3.1.1.29): O1V66_RS04090 (WP_045047058.1, 197 aa)
- PrfA, Protein chain release factor RF1 (COG0216): O1V66_RS04120 (WP_045047053.1, 360 aa)
- Efp, Translation elongation factor P (EF-P)/translation initiation factor 5A (eIF-5A) (COG0231): O1V66_RS02840 (WP_045047258.1, 189 aa), O1V66_RS19280 (WP_045048963.1, 188 aa)
- Tsf, Translation elongation factor EF-Ts (COG0264): O1V66_RS21535 (WP_045049459.1, 283 aa)
- InfC, Translation initiation factor IF-3 (COG0290): O1V66_RS09960 (WP_071882841.1, 183 aa)
- FusA, Translation elongation factor EF-G, a GTPase (COG0480): O1V66_RS08250 (WP_045047657.1, 701 aa), O1V66_RS18880 (WP_045048623.1, 704 aa)
- InfB, Translation initiation factor IF-2, a GTPase (COG0532): O1V66_RS19630 (WP_045049018.1, 900 aa)
- PrfB, Protein chain release factor PrfB (COG1186): O1V66_RS21020 (WP_152623670.1, 365 aa), O1V66_RS21650 (WP_045049437.1, 138 aa)
- PrfC, Peptide chain release factor RF-3 (COG4108): O1V66_RS14815 (WP_045048413.1, 529 aa)
Not found in this genome: InfA (COG0361), SUI2 (COG1093), GCD2 (COG1184), eRF1 (COG1503), GCD7 (COG1601), TIF6 (COG1976), EFB1 (COG2092), SelB (COG3276), TEF1 (COG5256), GCD11 (COG5257)
